Protein lipoylation via endogenous pathway in Neolewinella aurantiaca

Class: Protein modification. Proteins placed by automatic annotation (unreviewed entries).

Sub-pathway: protein N(6)-(lipoyl)lysine from octanoyl-[acyl-carrier-protein]
Step 1 of 2: lipoyl(octanoyl) transferase (EC 2.3.1.181). Genes: lipB (FUA23_09785, A0A5C7FVV3)
  octanoyl-[ACP] + L-lysyl-[protein] = N(6)-octanoyl-L-lysyl-[protein] + holo-[ACP] + H(+) [RHEA:17665]
Step 2 of 2: lipoyl synthase (EC 2.8.1.8). Genes: lipA (FUA23_20675, A0A5C7FGV8)
  [[Fe-S] cluster scaffold protein carrying a second [4Fe-4S](2+) cluster] + N(6)-octanoyl-L-lysyl-[protein] + 2 oxidized [2Fe-2S]-[ferredoxin] + 2 S-adenosyl-L-methionine + 4 H(+) = [[Fe-S] cluster scaffold protein] + N(6)-[(R)-dihydrolipoyl]-L-lysyl-[protein] + 4 Fe(3+) + 2 hydrogen sulfide + 2 5'-deoxyadenosine + 2 L-methionine + 2 reduced [2Fe-2S]-[ferredoxin] [RHEA:16585]
